3,4-dihydroxybenzoate biosynthesis in Paraplanobispora siamensis

Class: Aromatic compound metabolism. Proteins placed by automatic annotation (unreviewed entries).

Sub-pathway: 3,4-dihydroxybenzoate from 3-dehydroquinate
Step 2 of 2: 3-dehydroshikimate dehydratase (EC 4.2.1.118). Genes: Psi01_79210 (A0A8J3WRW8)
  3-dehydroshikimate = 3,4-dihydroxybenzoate + H2O [RHEA:24848]
